EMBL GEMs Mycobacterium fragae DSM 45731: Membrane bioenergetics
Organism: Mycobacterium fragae DSM 45731
3 reactions and 2 genes.
The model file names no subsystems; reactions are grouped by the subsystem or pathway that their identifiers have in BiGG, VMH, KEGG or MetaCyc, so a group may be only a fragment of its pathway.

- FMN + H+ + NADPH -> NADP+ + Flavin mononucleotide reduced in the cytosol. FMN reductase  NADPH dependent, no gene assigned.
- 4 H+ [cytosol] + 0.5 O2 [cytosol] + Menaquinol 7 [cytosol] -> H2O [cytosol] + 4 H+ [extracellular space] + Menaquinone 7 [cytosol]. Menauinol oxidase  72 protons, no gene assigned.
- H+ + NADH + Menaquinone 7 -> NAD+ + Menaquinol 7 in the cytosol. NADH dehydrogenase  Menaquinone 7  no proton, encoded by WP_085195026.1 or WP_085197005.1.

Genes: WP_085195026.1, WP_085197005.1